Androgen biosynthesis

Organism: Drosophila melanogaster
Source: Reactome R-DME-193048; GO: androgen biosynthetic process (GO:0006702)

Inferred computationally, by protein orthology, from the curated human pathway; names of forms and residue numbers follow that pathway's proteins.

Part of: Metabolism of steroid hormones

PMID: 12428201

Steps in order:

Step 1. DHA isomerizes to 4-Androstene3,17-dione
Reaction: NAD + DHEA -> ANDST + NADH + H+
Compartment: cytosol
Catalysed by: 3-beta-HSD [endoplasmic reticulum membrane], steroid Delta-isomerase activity (EC 5.3.3.1)
Where:
  DHEA = dehydroepiandrosterone
  ANDST = androst-4-ene-3,17-dione
  3-beta-HSD = any of HSD3B1 homodimer, HSD3B2 homodimer
  HSD3B1 homodimer = complex of 2 HSD3B1 (CG7724)
  HSD3B2 homodimer = complex of 2 HSD3B2 (CG7724)
PMID: 9536209, 2243100
Followed by: step 2
Leads on, in another pathway, to: Androgens binds AR (in the HSP90 chaperone complex) (in HSP90 chaperone cycle for SHRs); CYP19A1 hydroxylates ANDST to E1 (in Estrogen biosynthesis)

Step 2. HSD17B3-like proteins reducde ANDST to TEST
Reaction: NADPH + ANDST + H+ -> NADP+ + TEST
Compartment: cytosol
Catalysed by: HSD17B3-like Proteins [endoplasmic reticulum membrane], testosterone dehydrogenase (NADP+) activity (EC 1.1.1.64)
Where:
  TEST = testosterone
  HSD17B3-like Proteins = any of Homologues of HSD17B3, spidey(1-312)
  Homologues of HSD17B3 = any of Dmel\CG13284, Dmel\CG31809, Dmel\CG31810, Dmel\CG6012, spidey(1-310)
PMID: 2197970, 9536209, 8547185, 8075637
Followed by: step 3
Leads on, in another pathway, to: Androgens binds AR (in the HSP90 chaperone complex) (in HSP90 chaperone cycle for SHRs); CYP19A1 hydroxylates TEST to EST17b (in Estrogen biosynthesis)

Step 3. SRD5A3 dehydrogenates TEST to DHTEST
Reaction: NADPH + TEST + H+ -> DHTEST + NADP+
Compartment: cytosol
Catalysed by: SRD5A3 (CG7840) [endoplasmic reticulum membrane], 3-oxo-5-alpha-steroid 4-dehydrogenase activity (EC 1.3.99.5)
Where:
  DHTEST = 17beta-hydroxy-5alpha-androstan-3-one
PMID: 9536209, 17986282
Leads on, in another pathway, to: Androgens binds AR (in the HSP90 chaperone complex) (in HSP90 chaperone cycle for SHRs)

Genes (7): CG13284, CG31809, CG31810, CG6012, CG7724, CG7840, spidey